Na+-translocating Fd:NADH oxidoreductase in Atribacter laminatus RT761

Genome GCF_015775515.1 (Other_Bacteria); 6 of 6 orthologous groups present.

- RnfA, Na+-translocating ferredoxin:NAD+ oxidoreductase RNF, RnfA subunit (COG4657; EC 7.2.1.2): RT761_RS01650 (WP_218112361.1, 196 aa)
- RnfB, Na+-translocating ferredoxin:NAD+ oxidoreductase RNF, RnfB subunit (COG2878; EC 7.2.1.2): RT761_RS01645 (WP_218112360.1, 281 aa)
- RnfC, Na+-translocating ferredoxin:NAD+ oxidoreductase  RNF, RnfC subunit (COG4656; EC 7.2.1.2): RT761_RS01670 (WP_218112365.1, 443 aa), RT761_RS03105 (WP_218112624.1, 440 aa)
- RnfD, Na+-translocating ferredoxin:NAD+ oxidoreductase  RNF, RnfD subunit (COG4658; EC 7.2.1.2): RT761_RS01665 (WP_218112364.1, 331 aa)
- RnfE, Na+-translocating ferredoxin:NAD+ oxidoreductase  RNF, RnfE subunit (COG4660; EC 7.2.1.2): RT761_RS01655 (WP_218112362.1, 199 aa)
- RnfG, Na+-translocating ferredoxin:NAD+ oxidoreductase RNF, RnfG subunit (COG4659; EC 7.2.1.2): RT761_RS01660 (WP_218112363.1, 189 aa), RT761_RS05905 (WP_218113145.1, 183 aa)
